Glutamicibacter_sp__S1_bc1__testmultiplegenomes_RAST_fbamodel_SEED_model (TheMEMOLab/SalmonMicrobialGenomeAtlas_SMGA): Porphyrin and chlorophyll metabolism
Organism: Glutamicibacter sp.
17 reactions and 9 genes.
The model file names no subsystems; reactions are grouped by the subsystem or pathway that their identifiers have in BiGG, VMH, KEGG or MetaCyc, so a group may be only a fragment of its pathway.

1. Uroporphyrinogen I carboxy-lyase (rxn03384_c0), EC 4.1.1.37
   4 H+ + UroporphyrinogenI -> 4 CO2 + CoproporphyrinogenI  (cytosol_0)
   Genes: Glutamicibacter_sp._S1_bc1__testmultiplegenomes.RAST.CDS.597

2. protoheme IX farnesyltransferase (rxn05120_c0), EC 2.5.1.-
   H2O + Heme + Farnesyldiphosphate -> PPi + H+ + hemeO  (cytosol_0)
   Genes: Glutamicibacter_sp._S1_bc1__testmultiplegenomes.RAST.CDS.340

3. 5 aminolevulinate hydro lyase adding 5 aminolevulinate and cyclizing porphobilinogen forming (rxn00029_c0), EC 4.2.1.24
   2 5-Aminolevulinate -> 2 H2O + H+ + Porphobilinogen  (cytosol_0)
   Genes: Glutamicibacter_sp._S1_bc1__testmultiplegenomes.RAST.CDS.591

4. porphobilinogen 4 2 carboxyethyl 3 carboxymethylpyrrol 2 ylmethyltransferase hydrolysing (rxn00060_c0), EC 2.5.1.61, 4.3.1.8
   H2O + 4 Porphobilinogen -> 4 NH3 + Hydroxymethylbilane  (cytosol_0)
   Genes: Glutamicibacter_sp._S1_bc1__testmultiplegenomes.RAST.CDS.593

5. Hydroxymethylbilane hydro-lyase(cyclizing) (rxn02264_c0), EC 4.2.1.75
   Hydroxymethylbilane <-> H2O + UroporphyrinogenIII  (cytosol_0)
   Genes: Glutamicibacter_sp._S1_bc1__testmultiplegenomes.RAST.CDS.1182 or Glutamicibacter_sp._S1_bc1__testmultiplegenomes.RAST.CDS.592

6. Uroporphyrinogen-III carboxy-lyase (rxn02288_c0), EC 4.1.1.37
   4 H+ + UroporphyrinogenIII -> 4 CO2 + CoproporphyrinogenIII  (cytosol_0)
   Genes: Glutamicibacter_sp._S1_bc1__testmultiplegenomes.RAST.CDS.597

7. (S)-4-Amino-5-oxopentanoate 4,5-aminomutase (rxn01629_c0), EC 5.4.3.8
   5-Aminolevulinate <-> L-Glutamate1-semialdehyde  (cytosol_0)
   Genes: Glutamicibacter_sp._S1_bc1__testmultiplegenomes.RAST.CDS.590

8. Protoporphyrinogen-IX:oxygen oxidoreductase (rxn02304_c0), EC 1.3.3.4
   3 O2 + 2 ProtoporphyrinogenIX -> 6 H2O + 2 Protoporphyrin  (cytosol_0)
   Genes: Glutamicibacter_sp._S1_bc1__testmultiplegenomes.RAST.CDS.596

9. S-Adenosyl-L-methionine:uroporphyrin-III C-methyltransferase (rxn02056_c0), EC 4.99.1.4
   2 H+ + Siroheme <-> Sirohydrochlorin + Fe2+  (cytosol_0)
   Genes: Glutamicibacter_sp._S1_bc1__testmultiplegenomes.RAST.CDS.297

10. protoporphyrinogen oxidase (rxn20627_c0), EC 1.3.3.4
   3 O2 + ProtoporphyrinogenIX -> 3 H2O2 + Protoporphyrin  (cytosol_0)
   Genes: Glutamicibacter_sp._S1_bc1__testmultiplegenomes.RAST.CDS.596

11. Nicotinate nucleotide dimethylbenzimidazole phospho D ribosyltransferase (rxn02897_c0), EC 2.4.2.21
   Dimethylbenzimidazole + Nicotinate ribonucleotide -> alpha-Ribazole 5'-phosphate + H+ + Niacin  (cytosol_0)
   Genes: unknown gene

12. alpha-ribazole 5-phosphate phosphatase (rxn03150_c0), EC 3.1.3.73
   alpha-Ribazole 5'-phosphate + H2O -> Phosphate + alpha-Ribazole  (cytosol_0)
   Genes: unknown gene

13. Adenosylcobalamin 5'-phosphate synthase (rxn03538_c0), EC 2.7.8.26
   alpha-Ribazole + Adenosylcobinamide-GDP -> GMP + Calomide + H+  (cytosol_0)
   Genes: unknown gene

14. S-Adenosyl-L-methionine:uroporphyrin-III C-methyltransferase (rxn02774_c0), EC 1.3.1.76
   Precorrin 2 + NAD -> Sirohydrochlorin + 2 H+ + NADH  (cytosol_0)
   Genes: unknown gene

15. ATP:cobinamide Cobeta-adenosyltransferase (rxn05029_c0), EC 2.5.1.17
   ATP + Cobinamide + H+ -> Adenosyl cobinamide + Triphosphate  (cytosol_0)
   Genes: unknown gene

16. Adenosyl cobinamide kinase (rxn03536_c0), EC 2.7.1.156
   ATP + Adenosyl cobinamide -> ADP + H+ + Adenosyl cobinamide phosphate  (cytosol_0)
   Genes: unknown gene

17. Adenosyl cobinamide phosphate guanyltransferase (rxn03537_c0), EC 2.7.7.62
   Adenosyl cobinamide phosphate + GTP -> Adenosylcobinamide-GDP + H+ + PPi  (cytosol_0)
   Genes: unknown gene